Gluconeogenesis in Mucor plumbeus

Class: Carbohydrate biosynthesis. Proteins placed by automatic annotation (unreviewed entries).

Member: triose-phosphate isomerase (EC 5.3.1.1). Genes: INT46_005844 (A0A8H7RBB3)
  D-glyceraldehyde 3-phosphate = dihydroxyacetone phosphate [RHEA:18585]
Member: phosphoenolpyruvate carboxykinase (ATP) (EC 4.1.1.49). Genes: INT46_002153 (A0A8H7QNR6), INT46_010601 (A0A8H7RJU4), INT46_009343 (A0A8H7V2X8)
  oxaloacetate + ATP = phosphoenolpyruvate + ADP + CO2 [RHEA:18617]
Member: pyruvate carboxylase (EC 6.4.1.1). Genes: INT46_007942 (A0A8H7QQF4), INT46_011327 (A0A8H7UU96)
  hydrogencarbonate + pyruvate + ATP = oxaloacetate + ADP + phosphate + H(+) [RHEA:20844]
